Pantothenate and CoA biosynthesis in unclassified Lachnospiraceae (metagenomic species pangenome msp_0563)
Subsystem of Gut microbiome atlas model msp_0563, a genome-scale metabolic model of unclassified Lachnospiraceae (metagenomic species pangenome msp_0563). It holds 11 reactions.
The model file names no subsystems; reactions are grouped by the subsystem or pathway that their identifiers have in BiGG, VMH, KEGG or MetaCyc, so a group may be only a fragment of its pathway.

1. 2-Acetolactate pyruvate-lyase (carboxylating), EC 2.2.1.6, 4.1.3.18
   2 Pyruvate + H+ -> CO2 + ALCTT  (cytosol)

2. 2,3-Dihydroxy-3-methylbutanoate hydro-lyase, EC 4.2.1.9
   2,3-Dihydroxy-isovalerate -> H2O + 3-Methyl-2-oxobutanoate  (cytosol)

3. ATP:pantothenate 4'-phosphotransferase, EC 2.7.1.33, 2.7.1.34
   ATP + Pantetheine -> ADP + Phosphopantetheine  (cytosol)

4. ATP:pantetheine-4'-phosphate adenylyltransferase, EC 2.7.7.3
   ATP + Phosphopantetheine <-> PPi + Dephospho-CoA  (cytosol)

5. ATP:dephospho-CoA 3'-phosphotransferase, EC 2.7.1.24
   ATP + Dephospho-CoA -> ADP + CoA  (cytosol)

6. Dephospho-CoA nucleotidohydrolase, EC 3.6.1.9
   H2O + Dephospho-CoA -> AMP + Phosphopantetheine  (cytosol)

7. ATP:pantothenate 4'-phosphotransferase, EC 2.7.1.33
   ATP + N-Pantothenoylcysteine <-> ADP + (R)-4'-Phosphopantothenoyl-L-cysteine  (cytosol)

8. N-[(R)-4'-Phosphopantothenoyl]-L-cysteine carboxy-lyase, EC 4.1.1.36
   H+ + (R)-4'-Phosphopantothenoyl-L-cysteine -> CO2 + Phosphopantetheine  (cytosol)

9. CoA:apo-[acyl-carrier-protein] pantetheinephosphotransferase, EC 2.7.8.7
   CoA + apo-ACP -> Adenosine 3-5-bisphosphate + ACP  (cytosol)

10. ATP:pantothenate 4'-phosphotransferase, EC 2.7.1.33
   ATP + PAN -> ADP + 4-phosphopantothenate  (cytosol)

11. phosphopantothenate-cysteine ligase, EC 6.3.2.5
   CTP + L-Cysteine + 4-phosphopantothenate -> PPi + CMP + (R)-4'-Phosphopantothenoyl-L-cysteine  (cytosol)